Membrane Metabolism in Nocardioides alpinus CGMCC 1 10697
Subsystem of EMBL GEMs Nocardioides alpinus CGMCC 1 10697, a genome-scale metabolic model of Nocardioides alpinus CGMCC 1 10697. It holds 10 reactions and 1 gene.
The model file names no subsystems; reactions are grouped by the subsystem or pathway that their identifiers have in BiGG, VMH, KEGG or MetaCyc, so a group may be only a fragment of its pathway.

- 3 H+ + (S)-Methylmalonyl-CoA + 2 NADPH + Arachidic acid => CO2 + CoA + H2O + 2 NADP+ + Methyl behenic acid in the cytosol. FASm220, encoded by WP_091197732.1.
- 3 H+ + (S)-Methylmalonyl-CoA + 2 NADPH + Methyl behenic acid => CO2 + CoA + H2O + 2 NADP+ + Dimethyl lignoceric acid in the cytosol. FASm240, encoded by WP_091197732.1.
- 3 H+ + (S)-Methylmalonyl-CoA + 2 NADPH + Dimethyl lignoceric acid => CO2 + CoA + H2O + 2 NADP+ + Tri-methyl hexacosanoate in the cytosol. FASm260, encoded by WP_091197732.1.
- 3 H+ + (S)-Methylmalonyl-CoA + 2 NADPH + Tri-methyl hexacosanoate => CO2 + CoA + H2O + 2 NADP+ + Tetra-methyl octacosanoate in the cytosol. FASm280, encoded by WP_091197732.1.
- 2 H+ + 2 Tetra-methyl octacosanoate + Phthiocerol A => 2 H2O + Phthiocerol dimycocerosate A (Mtb) in the cytosol. PDIMAS, no gene assigned.
- 5 L Glutamyl L alanine => L-Alanine + 5-Oxoproline in the cytosol. GGLUCT2, no gene assigned.
- 14 H+ + 2 Malonyl-CoA + 2 (S)-Methylmalonyl-CoA + 10 NADPH + Eicosanoyl-ACP (n-C20:0) => 2 CO2 + 4 CoA + 5 H2O + 10 NADP+ + Phthiocerol precursor bound ACP in the cytosol. PREPTHS, no gene assigned.
- H2O + Phthiocerol precursor bound ACP => Acyl carrier protein + H+ + Phthiocerol precursor in the cytosol. PREPHACPH, no gene assigned.
- H+ + Phthiocerol precursor => CO2 + Phthiodolone in the cytosol. PHTHDLS, no gene assigned.
- S-Adenosyl-L-methionine + NADPH + Phthiodolone => S-Adenosyl-L-homocysteine + NADP+ + Phthiocerol A in the cytosol. PHTHS, no gene assigned.